A KEGG organism pathway
Organism: Streptococcus anginosus SA1 (Prokaryotes > Bacteria > Bacilli > Streptococcus)
Derived from the reference map by orthology, which does not show that the pathway is active here.

[Reactions]
* L-Asparagine => L-Aspartate. L-Asparagine + H2O <=> L-Aspartate + Ammonia (R00485, EC 3.5.1.1). Catalysed by L-asparaginase: DK43_02335.
* Glycine <=> L-Serine. 5,10-Methylenetetrahydrofolate + Glycine + H2O <=> Tetrahydrofolate + L-Serine (R00945, EC 2.1.2.1). Catalysed by glycine hydroxymethyltransferase: glyA (DK43_05600).

Name of this pathway: Cyanoamino acid metabolism - Streptococcus anginosus SA1
KEGG pathway sans00460
Class: Metabolism > Metabolism of other amino acids
